# Ascorbate and aldarate metabolism - Bernardetia litoralis
KEGG pathway fli00053
Organism: Bernardetia litoralis (Prokaryotes > Bacteria > Bacteroidota > Bernardetia)
Derived from the reference map by orthology, which does not show that the pathway is active here.
Class: Metabolism > Carbohydrate metabolism

Reactions:
UDP-glucose => UDP-glucuronate. UDP-glucose + H2O + 2 NAD+ <=> UDP-glucuronate + 2 NADH + 2 H+ (R00286, EC 1.1.1.22). Catalysed by UDPglucose 6-dehydrogenase: Fleli_3237.
D-Glucuronolactone <=> D-Glucarate. D-Glucuronolactone + NAD+ + 2 H2O <=> D-Glucarate + NADH + H+ (R02957, EC 1.2.1.3). Catalysed by aldehyde dehydrogenase (NAD+): Fleli_0897.
2,5-Dioxopentanoate <=> 2-Oxoglutarate. 2,5-Dioxopentanoate + NADP+ + H2O <=> 2-Oxoglutarate + NADPH + H+ (R00264, EC 1.2.1.3). Catalysed by aldehyde dehydrogenase (NAD+): Fleli_0897.
